Chloroalkane and chloroalkene degradation in Streptomyces somaliensis
Subsystem of 78355.7 (emmamglass/ProbioticsAndWomensHealth), a genome-scale metabolic model of Streptomyces somaliensis. It holds 8 reactions and 11 genes.
The model file names no subsystems; reactions are grouped by the subsystem or pathway that their identifiers have in BiGG, VMH, KEGG or MetaCyc, so a group may be only a fragment of its pathway.
Gene identifiers with a prefix, such as sma:SAVERM_2579, appear to be sequence matches in KEGG and can belong to other species.

- 2-Chloroethanal + H2O + NAD <-> Chloroacetic acid + NADH + 2 H+ in the cytosol. Chloroacetaldehyde:NAD+ oxidoreductase (EC 1.2.1.-, 1.2.1.3), encoded by sma:SAVERM_2579 or nml:Namu_1348 or srn:A4G23_00950 or srn:A4G23_03586 or srn:A4G23_03090.
- H2O + NAD + Formaldehyde <-> NADH + Formate + 2 H+ in the cytosol. Formaldehyde dehydrogenase (EC 1.2.1.46), encoded by malk:MalAC0309_0109.
- cis-1,3-Dichloropropene + H2O <-> H+ + Cl- + cis-3-Chloro-2-propene-1-ol in the cytosol. cis-1,3-Dichloropropene chlorohydrolase (EC 3.8.1.5), encoded by bum:AXG89_31710.
- Dutch liquid + H2O <-> 2-Chloroethanol + H+ + Cl- in the cytosol. 1,2-Dichloroethane halidohydrolase (EC 3.8.1.5), encoded by bum:AXG89_31710.
- trans-1,3-Dichloropropene + H2O <-> trans-3-Chloro-2-propene-1-ol + H+ + Cl- in the cytosol. trans-1,3-Dichloropropene chlorohydrolase (EC 3.8.1.5), encoded by bum:AXG89_31710.
- cis-3-Chloro-2-propene-1-ol + NAD <-> cis-3-Chloroallyl aldehyde + NADH + H+ in the cytosol. cis-3-Chloro-2-propene-1-ol:NAD+ oxidoreductase (EC 1.1.1.1), encoded by cthd:CDO33_11240 or msm:MSMEG_6616 or srn:A4G23_00949.
- H2O + cis-3-Chloroallyl aldehyde -> cis-3-Chloroacrylic acid + 3 H+ in the cytosol. rxn06890 (EC 1.2.1.3), encoded by sma:SAVERM_2579 or nml:Namu_1348 or srn:A4G23_00950 or srn:A4G23_03586 or srn:A4G23_03090.
- Ethyne + H2O + ATP + H+ + Reducedferredoxin <-> Ethylene + ADP + Phosphate + Oxidizedferredoxin in the cytosol. Reduced Ferredoxin:Acetylene Oxidoreductase (Atp-Hydrolysing) (EC 1.18.6.1), encoded by pste:PSTEL_06670.